# Protein homeostasis > autophagy > nucleation complexes > regulatory component VPS30/ATG6

Organism: Oryza sativa Japonica Group
Source: MapMan bin assignment (MapMan store resource 541)

Genes assigned to this bin (3):
- LOC4324394 (beclin-1-like protein)
- LOC4333557 (beclin-1-like protein)
- LOC9271973 (beclin-1-like protein)

Identifier: 19.3.2.2
Parent bin: Protein homeostasis > autophagy > nucleation complexes
